Organism: Beta vulgaris
Source: MapMan bin assignment (PLAZA 5.0)

Genes assigned to this bin (1):
- EL10Ac1g01805

MapMan bin: Coenzyme metabolism > tetrapyrrol biosynthesis > uroporphyrinogen III formation > uroporphyrinogen III synthase
Identifier: 7.12.2.3
Parent bin: Coenzyme metabolism > tetrapyrrol biosynthesis > uroporphyrinogen III formation
